A KEGG organism pathway
Organism: Heterocephalus glaber (naked mole-rat) (Eukaryotes > Animals > Mammals > Rodents)
Derived from the reference map by orthology, which does not show that the pathway is active here.

[Interactions and regulation (reference wiring, genes placed by orthology)]
Retinoate/9-cis-Retinoic acid has lost its interaction with the complex of Rarb + Rxra/Rxrb/Rxrg.
The complex of Rassf1 + Rassf5 has lost its interaction with Stk4.
The complex of Cdk4/Cdk6 + Ccnd1 phosphorylates Rb1.
Kras activates Rassf1, Pik3ca group (Pik3ca, Pik3cd, Pik3cb, Pik3r1, Pik3r3, Pik3r2) and Braf/Raf1/Araf.
Rassf1 binds Rassf5.
Rassf1 has lost its interaction with Ccnd1.
Pik3ca group activates Phosphatidylinositol-3,4,5-trisphosphate.
Phosphatidylinositol-3,4,5-trisphosphate activates Akt1/Akt3/Akt2 and Pdpk1.
Pdpk1 activates Akt1/Akt3/Akt2 by phosphorylation.
Akt1/Akt3/Akt2 inhibits Bad, Casp9 and Foxo3 by phosphorylation.
Braf/Raf1/Araf activates Map2k1/Map2k2 by phosphorylation.
Map2k1/Map2k2 activates Mapk3/Mapk1 by phosphorylation.
Mapk3/Mapk1 induces expression of Ccnd1.
E2f1/E2f2/E2f3 dissociates from Rb1.
Egf activates Egfr and Erbb2.
Erbb2 activates Grb2 and Pik3ca/Pik3cd/Pik3cb.
Erbb2 activates Plcg1/Plcg2 by phosphorylation.
Grb2 activates Sos2/Sos1.
Sos2/Sos1 activates Hras/Kras/Nras.
Hras/Kras/Nras activates Braf/Raf1/Araf.
Plcg1/Plcg2 activates Calcium cation and Diacylglycerol.
Diacylglycerol activates Prkca/Prkcb/Prkcg.
Prkca/Prkcb/Prkcg activates Braf/Raf1/Araf.
Calcium cation activates Prkca/Prkcb/Prkcg.
Pik3ca/Pik3cd/Pik3cb activates Phosphatidylinositol-3,4,5-trisphosphate.
Egfr activates Grb2 and Pik3ca/Pik3cd/Pik3cb.
Egfr activates Plcg1/Plcg2 by phosphorylation.
Tgfa activates Egfr and Erbb2.
Hgf activates Met.
Met activates Grb2 and Pik3ca/Pik3cd/Pik3cb.
Tp53 has lost its interaction with Cdkn1a, Gadd45b/Gadd45g/Gadd45a, Bax, Bak1, Ddb2 and Polk.
Eml4/Alk activates Pik3ca/Pik3cd/Pik3cb and Jak3.
Eml4/Alk indirectly activates Hras/Kras/Nras.
Jak3 activates Stat3/Stat5b by phosphorylation.
Kif5a group (Kif5a, Kif5c, Kif5b, Ret) is linked to Hras/Kras/Nras (relation type not given).

[Genes]
Pik3ca (101711934): phosphatidylinositol-4,5-bisphosphate 3-kinase catalytic subunit alpha [K00922; EC 2.7.1.153]
Pik3cd (101712941): phosphatidylinositol-4,5-bisphosphate 3-kinase catalytic subunit delta [K00922; EC 2.7.1.153]
Pik3cb (101715249): phosphatidylinositol-4,5-bisphosphate 3-kinase catalytic subunit beta [K00922; EC 2.7.1.153]
Plcg1 (101705192): phospholipase C gamma 1 [K01116; EC 3.1.4.11]
Fhit (101720165): fragile histidine triad [K01522; EC 3.6.1.29]
Cdk4 (101702608): cyclin dependent kinase 4 [K02089; EC 2.7.11.22]
Cdk6 (101719908): cyclin dependent kinase 6 [K02091; EC 2.7.11.22]
Bad (101726042): BCL2 associated agonist of cell death [K02158]
Bax (101713575): BCL2 associated X, apoptosis regulator [K02159]
Pik3r1 (101703691): phosphoinositide-3-kinase regulatory subunit 1 [K02649]
Pik3r3 (101717096): phosphatidylinositol 3-kinase regulatory subunit gamma [K02649]
Pik3r2 (101718815): phosphoinositide-3-kinase regulatory subunit 2 [K02649]
Prkca (101716044): protein kinase C alpha [K02677; EC 2.7.11.13]
Hras (101716053): HRas proto-oncogene, GTPase [K02833]
Sos2 (101701753): SOS Ras/Rho guanine nucleotide exchange factor 2 [K03099]
Sos1 (101707893): SOS Ras/Rac guanine nucleotide exchange factor 1 [K03099]
Polk (101718580): DNA polymerase kappa [K03511; EC 2.7.7.7]
Egf (106007527): epidermal growth factor [K04357]
Egfr (101723771): epidermal growth factor receptor [K04361; EC 2.7.10.1]
Grb2 (101717035): growth factor receptor bound protein 2 [K04364]
Braf (101702762): B-Raf proto-oncogene, serine/threonine kinase [K04365; EC 2.7.11.1]
Raf1 (101721841): Raf-1 proto-oncogene, serine/threonine kinase [K04366; EC 2.7.11.1]
Map2k1 (101715628): mitogen-activated protein kinase kinase 1 [K04368; EC 2.7.12.2]
Map2k2 (101707562): mitogen-activated protein kinase kinase 2 [K04369; EC 2.7.12.2]
Mapk3 (101702687): mitogen-activated protein kinase 3 [K04371; EC 2.7.11.24]
Mapk1 (101706099): mitogen-activated protein kinase 1 [K04371; EC 2.7.11.24]
Casp9 (101702898): caspase 9 [K04399; EC 3.4.22.62]
Gadd45b (101710909): growth arrest and DNA damage inducible beta [K04402]
Gadd45g (101711314): growth arrest and DNA damage inducible gamma [K04402]
Gadd45a (101725746): growth arrest and DNA damage inducible alpha [K04402]
Stk4 (101704401): serine/threonine kinase 4 [K04411]
Tp53 (101701769): tumor protein p53 [K04451]
Akt1 (101700695): AKT serine/threonine kinase 1 [K04456; EC 2.7.11.1]
Akt3 (101701289): AKT serine/threonine kinase 3 [K04456; EC 2.7.11.1]
Akt2 (101719164): AKT serine/threonine kinase 2 [K04456; EC 2.7.11.1]
Ccnd1 (101712621): cyclin D1 [K04503]
Stat3 (101721899): signal transducer and activator of transcription 3 [K04692]
Erbb2 (101705227): erb-b2 receptor tyrosine kinase 2 [K05083; EC 2.7.10.1]
Met (101725772): MET proto-oncogene, receptor tyrosine kinase [K05099; EC 2.7.10.1]
Alk (101703312): anaplastic lymphoma receptor tyrosine kinase [K05119; EC 2.7.10.1]
Ret (101717565): ret proto-oncogene [K05126; EC 2.7.10.1]
Hgf (101707056): hepatocyte growth factor [K05460]
Plcg2 (101715321): phospholipase C gamma 2 [K05859; EC 3.1.4.11]
Pdpk1 (101709940): 3-phosphoinositide dependent protein kinase 1 [K06276; EC 2.7.11.1]
Rb1 (101703701): RB transcriptional corepressor 1 [K06618]
E2f3 (101698963): E2F transcription factor 3 [K06620]
Cdkn1a (101710552): cyclin dependent kinase inhibitor 1A [K06625]
Kras (101718997): KRAS proto-oncogene, GTPase [K07827]
Nras (101719269): neuroblastoma RAS viral oncogene homolog [K07828]
Rassf5 (101697054): Ras association domain family member 5 [K08015]
Rxra (101723948): retinoid X receptor alpha [K08524]
Rxrb (101723696): retinoid X receptor beta [K08525]
Rxrg (101716819): retinoid X receptor gamma [K08526]
Rarb (101724485): retinoic acid receptor beta [K08528]
Tgfa (101723712): transforming growth factor alpha [K08774]
Araf (101723157): A-Raf proto-oncogene, serine/threonine kinase [K08845; EC 2.7.11.1]
E2f2 (101711793): E2F transcription factor 2 [K09389]
Foxo3 (101699251): forkhead box O3 [K09408]
Rassf1 (101707605): Ras association domain family member 1 [K09850]
Ddb2 (101715591): damage specific DNA binding protein 2 [K10140]
Kif5a (101711370): kinesin family member 5A [K10396; EC 5.6.1.3]
Kif5c (101711539): kinesin family member 5C [K10396; EC 5.6.1.3]
Kif5b (101718070): kinesin family member 5B [K10396; EC 5.6.1.3]
Jak3 (101715472): Janus kinase 3 [K11218; EC 2.7.10.2]
Stat5b (101722721): signal transducer and activator of transcription 5B [K11224]
Bak1 (101707336): BCL2 antagonist/killer 1 [K14021]
Eml4 (101715651): echinoderm microtubule associated protein like 4 [K15420]
E2f1 (101717980): E2F transcription factor 1 [K17454]
Prkcb (101722702): protein kinase C beta [K19662; EC 2.7.11.13]
Prkcg (101698346): protein kinase C gamma [K19663; EC 2.7.11.13]

Name of this pathway: Non-small cell lung cancer - Heterocephalus glaber (naked mole-rat)
KEGG pathway hgl05223
Class: Human Diseases > Cancer: specific types
